A KEGG organism pathway
Organism: Weissella confusa (Prokaryotes > Bacteria > Bacilli > Weissella)
Genes are placed on KEGG's reference pathway by orthology. The organism may not use every step.

Reactions
* 1D-myo-Inositol 3-phosphate => myo-Inositol. 1D-myo-Inositol 3-phosphate + H2O <=> myo-Inositol + Orthophosphate (R01187, EC 3.1.3.25). Catalysed by myo-inositol-1(or 4)-monophosphatase: C6P13_05220.
* Inositol 1-phosphate => myo-Inositol. Inositol 1-phosphate + H2O <=> myo-Inositol + Orthophosphate (R01185, EC 3.1.3.25). Catalysed by myo-inositol-1(or 4)-monophosphatase: C6P13_05220.
* Glycerone phosphate => D-Glyceraldehyde 3-phosphate. D-Glyceraldehyde 3-phosphate <=> Glycerone phosphate (R01015, EC 5.3.1.1). Catalysed by triosephosphate isomerase (TIM): C6P13_00175, C6P13_07960.
* myo-Inositol 4-phosphate => myo-Inositol. myo-Inositol 4-phosphate + H2O <=> myo-Inositol + Orthophosphate (R01186, EC 3.1.3.25). Catalysed by myo-inositol-1(or 4)-monophosphatase: C6P13_05220.

Name of this pathway: Inositol phosphate metabolism - Weissella confusa
KEGG pathway wcf00562
Class: Metabolism > Carbohydrate metabolism
